A KEGG organism pathway
Organism: Ilumatobacter coccineus (Prokaryotes > Bacteria > Actinomycetota > Ilumatobacter)
Genes are placed on KEGG's reference pathway by orthology. The organism may not use every step.
Only part of this genome's gene assignments is listed here.

## Reaction sequence 1 (genes listed for only part of it)
1. L-Leucine <=> 4-Methyl-2-oxopentanoate. L-Leucine + 2-Oxoglutarate <=> 4-Methyl-2-oxopentanoate + L-Glutamate (R01090, EC 2.6.1.42). Catalysed by branched-chain amino acid aminotransferase: ilvE (YM304_13000).
2. 4-Methyl-2-oxopentanoate + Enzyme N6-(lipoyl)lysine => [Dihydrolipoyllysine-residue (2-methylpropanoyl)transferase] S-(3-methylbutanoyl)dihydrolipoyllysine. 4-Methyl-2-oxopentanoate + Thiamin diphosphate <=> 3-Methyl-1-hydroxybutyl-ThPP + CO2 (R07601, EC 1.2.4.4). Catalysed by 2-oxoisovalerate dehydrogenase E1 component subunit alpha: bkdA1 (YM304_17900); 2-oxoisovalerate dehydrogenase E1 component subunit beta: bkdA2 (YM304_17910). Then: 3-Methyl-1-hydroxybutyl-ThPP + Enzyme N6-(lipoyl)lysine <=> [Dihydrolipoyllysine-residue (2-methylpropanoyl)transferase] S-(3-methylbutanoyl)dihydrolipoyllysine + Thiamin diphosphate (R07602, EC 1.2.4.4). Catalysed by 2-oxoisovalerate dehydrogenase E1 component subunit alpha: bkdA1; 2-oxoisovalerate dehydrogenase E1 component subunit beta: bkdA2.
3. [Dihydrolipoyllysine-residue (2-methylpropanoyl)transferase] S-(3-methylbutanoyl)dihydrolipoyllysine => 3-Methylbutanoyl-CoA + Enzyme N6-(dihydrolipoyl)lysine. 3-Methylbutanoyl-CoA + Enzyme N6-(dihydrolipoyl)lysine <=> CoA + [Dihydrolipoyllysine-residue (2-methylpropanoyl)transferase] S-(3-methylbutanoyl)dihydrolipoyllysine (R04097, EC 2.3.1.168). Catalysed by 2-oxoisovalerate dehydrogenase E2 component (dihydrolipoyl transacylase): bkdB (YM304_17920).
4. Enzyme N6-(dihydrolipoyl)lysine => Enzyme N6-(lipoyl)lysine. Enzyme N6-(dihydrolipoyl)lysine + NAD+ <=> Enzyme N6-(lipoyl)lysine + NADH + H+ (R07618, EC 1.8.1.4). Catalysed by dihydrolipoyl dehydrogenase: lpd (YM304_29660).
5. From the product of step 3: 3-Methylbutanoyl-CoA => 3-Methylcrotonyl-CoA. 3-Methylbutanoyl-CoA + FAD <=> 3-Methylcrotonyl-CoA + FADH2 (R04095, EC 1.3.8.7). Catalysed by acyl-CoA dehydrogenase: YM304_02870.
6. 3-Methylcrotonyl-CoA => 3-Methylglutaconyl-CoA. Reaction R04138.
7. 3-Methylglutaconyl-CoA <=> (S)-3-Hydroxy-3-methylglutaryl-CoA. Reaction R02085.
8. (S)-3-Hydroxy-3-methylglutaryl-CoA => Acetoacetate. (S)-3-Hydroxy-3-methylglutaryl-CoA <=> Acetyl-CoA + Acetoacetate (R01360, EC 4.1.3.4). Catalysed by hydroxymethylglutaryl-CoA lyase: YM304_39560.

## Further reactions
Propanoyl-CoA => (S)-Methylmalonyl-CoA. ATP + Propanoyl-CoA + HCO3- <=> ADP + Orthophosphate + (S)-Methylmalonyl-CoA (R01859, EC 6.4.1.3). Catalysed by propionyl-CoA carboxylase alpha subunit: accA (YM304_22370); acetyl-CoA/propionyl-CoA/long-chain acyl-CoA carboxylase, biotin carboxylase, biotin carboxyl carrier protein: accA (YM304_28760).
(R)-Methylmalonyl-CoA <=> Succinyl-CoA (R00833, EC 5.4.99.2). Catalysed by methylmalonyl-CoA mutase, N-terminal domain: icmA (YM304_16690), icmA (YM304_28970); methylmalonyl-CoA mutase, C-terminal domain: icmB (YM304_30600), icmB (YM304_36110).
3-Methyl-2-oxobutanoic acid + Thiamin diphosphate => 2-Methyl-1-hydroxypropyl-ThPP. 3-Methyl-2-oxobutanoic acid + Thiamin diphosphate <=> 2-Methyl-1-hydroxypropyl-ThPP + CO2 (R07599, EC 1.2.4.4). Catalysed by 2-oxoisovalerate dehydrogenase E1 component subunit alpha: bkdA1; 2-oxoisovalerate dehydrogenase E1 component subunit beta: bkdA2.
2-Methyl-1-hydroxypropyl-ThPP + Enzyme N6-(lipoyl)lysine <=> [Dihydrolipoyllysine-residue (2-methylpropanoyl)transferase] S-(2-methylpropanoyl)dihydrolipoyllysine + Thiamin diphosphate (R07600, EC 1.2.4.4). Catalysed by 2-oxoisovalerate dehydrogenase E1 component subunit alpha: bkdA1; 2-oxoisovalerate dehydrogenase E1 component subunit beta: bkdA2.
(S)-3-Methyl-2-oxopentanoic acid + Thiamin diphosphate => 2-Methyl-1-hydroxybutyl-ThPP. (S)-3-Methyl-2-oxopentanoic acid + Thiamin diphosphate <=> 2-Methyl-1-hydroxybutyl-ThPP + CO2 (R07603, EC 1.2.4.4). Catalysed by 2-oxoisovalerate dehydrogenase E1 component subunit alpha: bkdA1; 2-oxoisovalerate dehydrogenase E1 component subunit beta: bkdA2.
Enzyme N6-(lipoyl)lysine + 2-Methyl-1-hydroxybutyl-ThPP => [Dihydrolipoyllysine-residue (2-methylpropanoyl)transferase] S-(2-methylbutanoyl)dihydrolipoyllysine + Thiamin diphosphate. 2-Methyl-1-hydroxybutyl-ThPP + Enzyme N6-(lipoyl)lysine <=> [Dihydrolipoyllysine-residue (2-methylpropanoyl)transferase] S-(2-methylbutanoyl)dihydrolipoyllysine + Thiamin diphosphate (R07604, EC 1.2.4.4). Catalysed by 2-oxoisovalerate dehydrogenase E1 component subunit alpha: bkdA1; 2-oxoisovalerate dehydrogenase E1 component subunit beta: bkdA2.
[Dihydrolipoyllysine-residue (2-methylpropanoyl)transferase] S-(2-methylbutanoyl)dihydrolipoyllysine => (S)-2-Methylbutanoyl-CoA + Enzyme N6-(dihydrolipoyl)lysine. (S)-2-Methylbutanoyl-CoA + Enzyme N6-(dihydrolipoyl)lysine <=> CoA + [Dihydrolipoyllysine-residue (2-methylpropanoyl)transferase] S-(2-methylbutanoyl)dihydrolipoyllysine (R03174, EC 2.3.1.168). Catalysed by 2-oxoisovalerate dehydrogenase E2 component (dihydrolipoyl transacylase): bkdB.
(S)-2-Methylbutanoyl-CoA => 2-Methylbut-2-enoyl-CoA. (S)-2-Methylbutanoyl-CoA + Acceptor <=> 2-Methylbut-2-enoyl-CoA + Reduced acceptor (R03172, EC 1.3.8.7). Catalysed by acyl-CoA dehydrogenase: YM304_02870.
Acetyl-CoA <=> Acetoacetyl-CoA. 2 Acetyl-CoA <=> CoA + Acetoacetyl-CoA (R00238, EC 2.3.1.9). Catalysed by acetyl-CoA C-acetyltransferase: YM304_01800, YM304_10530, YM304_12210, YM304_13480, YM304_15410, YM304_32270, YM304_37130.
[Dihydrolipoyllysine-residue (2-methylpropanoyl)transferase] S-(2-methylpropanoyl)dihydrolipoyllysine => 2-Methylpropanoyl-CoA + Enzyme N6-(dihydrolipoyl)lysine. 2-Methylpropanoyl-CoA + Enzyme N6-(dihydrolipoyl)lysine <=> CoA + [Dihydrolipoyllysine-residue (2-methylpropanoyl)transferase] S-(2-methylpropanoyl)dihydrolipoyllysine (R02662, EC 2.3.1.168). Catalysed by 2-oxoisovalerate dehydrogenase E2 component (dihydrolipoyl transacylase): bkdB.
2-Methylpropanoyl-CoA => 2-Methylprop-2-enoyl-CoA. 2-Methylpropanoyl-CoA + Acceptor <=> 2-Methylprop-2-enoyl-CoA + Reduced acceptor (R02661, EC 1.3.8.7). Catalysed by acyl-CoA dehydrogenase: YM304_02870.
Acetoacetate => Acetoacetyl-CoA. ATP + Acetoacetate + CoA <=> AMP + Diphosphate + Acetoacetyl-CoA (R01357, EC 6.2.1.16). Catalysed by acetoacetyl-CoA synthetase: YM304_13080.
L-Valine <=> 3-Methyl-2-oxobutanoic acid. L-Valine + 2-Oxoglutarate <=> 3-Methyl-2-oxobutanoic acid + L-Glutamate (R01214, EC 2.6.1.42). Catalysed by branched-chain amino acid aminotransferase: ilvE.
2-Methyl-3-oxopropanoate => Propanoyl-CoA. 2-Methyl-3-oxopropanoate + CoA + NAD+ <=> Propanoyl-CoA + CO2 + NADH + H+ (R00922, EC 1.2.1.27). Catalysed by malonate-semialdehyde dehydrogenase (acetylating) / methylmalonate-semialdehyde dehydrogenase: mmsA (YM304_14040).
L-Isoleucine <=> (S)-3-Methyl-2-oxopentanoic acid. L-Isoleucine + 2-Oxoglutarate <=> (S)-3-Methyl-2-oxopentanoic acid + L-Glutamate (R02199, EC 2.6.1.42). Catalysed by branched-chain amino acid aminotransferase: ilvE.

This pathway is Valine, leucine and isoleucine degradation - Ilumatobacter coccineus.
KEGG pathway aym00280
Class: Metabolism > Amino acid metabolism
